Pathway: Porphyrin metabolism - Nocardioides piscis
KEGG pathway npi00860
Organism: Nocardioides piscis (Prokaryotes > Bacteria > Actinomycetota > Nocardioides)
Projected from a reference pathway through KEGG orthologs, so not all of it need apply to this organism.
Class: Metabolism > Metabolism of cofactors and vitamins

## Cobalamin biosynthesis, aerobic, uroporphyrinogen III => precorrin 2 => cobyrinate a,c-diamide (module M00925, partly present)
(1) Uroporphyrinogen III => Precorrin 2. 2 S-Adenosyl-L-methionine + Uroporphyrinogen III <=> 2 S-Adenosyl-L-homocysteine + Precorrin 2 (R03194, EC 2.1.1.107). Catalysed by uroporphyrinogen III methyltransferase / synthase: G7071_02700.
(2) Precorrin 2 => Precorrin 3A. S-Adenosyl-L-methionine + Precorrin 2 <=> S-Adenosyl-L-homocysteine + Precorrin 3A + H+ (R03948, EC 2.1.1.130). Catalysed by precorrin-2 C20-methyltransferase / precorrin-3B C17-methyltransferase: G7071_10075.
(3) Precorrin 3A => Precorrin 3B. Precorrin 3A + Oxygen + NADH + H+ <=> Precorrin 3B + NAD+ + H2O (R05217, EC 1.14.13.83). Catalysed by precorrin-3B synthase: G7071_10065.
(4) Precorrin 3B => Precorrin 4. S-Adenosyl-L-methionine + Precorrin 3B <=> S-Adenosyl-L-homocysteine + Precorrin 4 (R05180, EC 2.1.1.131). Catalysed by precorrin-2 C20-methyltransferase / precorrin-3B C17-methyltransferase: G7071_10075.
(5) Precorrin 4 => Precorrin 5. S-Adenosyl-L-methionine + Precorrin 4 <=> S-Adenosyl-L-homocysteine + Precorrin 5 (R05181, EC 2.1.1.133). Catalysed by precorrin-4/cobalt-precorrin-4 C11-methyltransferase: cobM (G7071_10080).
(6) Precorrin 5 => Precorrin 6X. Precorrin 6X + Acetate + S-Adenosyl-L-homocysteine <=> Precorrin 5 + S-Adenosyl-L-methionine + H2O (R05219, EC 2.1.1.152). Catalysed by precorrin-6A synthase: G7071_10155.
(7) Precorrin 6X => Precorrin 6Y. Precorrin 6Y + NADP+ <=> Precorrin 6X + NADPH + H+ (R05150, EC 1.3.1.54). Catalysed by precorrin-6A/cobalt-precorrin-6A reductase: G7071_10145.
(8) Precorrin 6Y => Precorrin 8X. 2 S-Adenosyl-L-methionine + Precorrin 6Y <=> 2 S-Adenosyl-L-homocysteine + Precorrin 8X + CO2 (R05149, EC 2.1.1.132). Catalysed by precorrin-6B C5,15-methyltransferase / cobalt-precorrin-6B C5,C15-methyltransferase: cbiE (G7071_10090).
(9) Precorrin 8X <=> Hydrogenobyrinate (R05177, EC 5.4.99.61). Catalysed by precorrin-8X/cobalt-precorrin-8 methylmutase: G7071_10070.
(10) Hydrogenobyrinate => Hydrogenobyrinate a,c diamide. Hydrogenobyrinate + 2 L-Glutamine + 2 ATP + 2 H2O <=> Hydrogenobyrinate a,c diamide + 2 Orthophosphate + 2 L-Glutamate + 2 ADP (R05224, EC 6.3.5.9). Catalysed by cobyrinic acid a,c-diamide synthase: G7071_10105.
(11) Hydrogenobyrinate a,c diamide => Cob(II)yrinate a,c diamide. Reaction R05227. No gene is listed for this step.

## Cobalamin biosynthesis, cobyrinate a,c-diamide => cobalamin (module M00122, partly present)
(1) Cob(II)yrinate a,c diamide => Adenosyl cobyrinate a,c diamide. 2 ATP + 2 Cob(II)yrinate a,c diamide + [Reduced NADPH---hemoprotein reductase] <=> 2 Triphosphate + 2 Adenosyl cobyrinate a,c diamide + [Oxidized NADPH---hemoprotein reductase] (R12184, EC 2.5.1.17). Catalysed by cob(I)alamin adenosyltransferase: G7071_11170; cob(I)alamin adenosyltransferase: cobO (G7071_10100), cobO (G7071_14500).
(2) Adenosyl cobyrinate a,c diamide => Adenosyl cobyrinate hexaamide. Adenosyl cobyrinate a,c diamide + 4 L-Glutamine + 4 ATP + 4 H2O <=> Adenosyl cobyrinate hexaamide + 4 L-Glutamate + 4 Orthophosphate + 4 ADP (R05225, EC 6.3.5.10). Catalysed by adenosylcobyric acid synthase: G7071_10150, G7071_14495.
(3) Adenosyl cobyrinate hexaamide => Adenosyl cobinamide. ATP + Adenosyl cobyrinate hexaamide + (R)-1-Aminopropan-2-ol <=> ADP + Orthophosphate + Adenosyl cobinamide (R07302, EC 6.3.1.10). Catalysed by adenosylcobinamide-phosphate synthase: G7071_10120, G7071_14485.
(4) Adenosyl cobinamide => Adenosyl cobinamide phosphate. Adenosyl cobinamide + ATP <=> Adenosyl cobinamide phosphate + ADP (R05221, EC 2.7.1.156). Catalysed by adenosylcobinamide kinase / adenosylcobinamide-phosphate guanylyltransferase: G7071_10140, cobU (G7071_14480). Alternatively: Adenosyl cobinamide + GTP <=> Adenosyl cobinamide phosphate + GDP (R06558, EC 2.7.1.156). Catalysed by adenosylcobinamide kinase / adenosylcobinamide-phosphate guanylyltransferase: G7071_10140, cobU.
Alternative to steps 3-4: Adenosyl cobyrinate hexaamide => Adenosyl cobinamide phosphate. Adenosyl cobyrinate hexaamide + D-1-Aminopropan-2-ol O-phosphate + ATP <=> Adenosyl cobinamide phosphate + ADP + Orthophosphate (R06529, EC 6.3.1.10). Catalysed by adenosylcobinamide-phosphate synthase: G7071_10120, G7071_14485.
(5) Adenosyl cobinamide phosphate => Adenosine-GDP-cobinamide. Adenosyl cobinamide phosphate + GTP <=> Adenosine-GDP-cobinamide + Diphosphate (R05222, EC 2.7.7.62). Catalysed by adenosylcobinamide kinase / adenosylcobinamide-phosphate guanylyltransferase: G7071_10140, cobU.
(6) New starting compound: Dimethylbenzimidazole => N1-(5-Phospho-alpha-D-ribosyl)-5,6-dimethylbenzimidazole. Nicotinate D-ribonucleotide + Dimethylbenzimidazole <=> Nicotinate + N1-(5-Phospho-alpha-D-ribosyl)-5,6-dimethylbenzimidazole + H+ (R04148, EC 2.4.2.21). Catalysed by nicotinate-nucleotide--dimethylbenzimidazole phosphoribosyltransferase: cobT (G7071_10110), cobT (G7071_14475).
(7) N1-(5-Phospho-alpha-D-ribosyl)-5,6-dimethylbenzimidazole => alpha-Ribazole. Reaction R04594. No gene is listed for this step.
(8) Adenosine-GDP-cobinamide + alpha-Ribazole => Cobamide coenzyme. Cobamide coenzyme + GMP <=> Adenosine-GDP-cobinamide + alpha-Ribazole (R05223, EC 2.7.8.26). Catalysed by adenosylcobinamide-GDP ribazoletransferase: G7071_10115, cobS (G7071_14470).

## Heme biosynthesis, plants and bacteria, glutamate => heme (module M00121, partly present)
(1) L-Glutamate => L-Glutamyl-tRNA(Glu). tRNA(Glu) + L-Glutamate + ATP <=> L-Glutamyl-tRNA(Glu) + Diphosphate + AMP (R05578, EC 6.1.1.17). Catalysed by glutamyl-tRNA synthetase: G7071_17830.
(2) L-Glutamyl-tRNA(Glu) => (S)-4-Amino-5-oxopentanoate. L-Glutamyl-tRNA(Glu) + NADPH + H+ <=> (S)-4-Amino-5-oxopentanoate + tRNA(Glu) + NADP+ (R04109, EC 1.2.1.70). Catalysed by glutamyl-tRNA reductase: G7071_02710.
(3) (S)-4-Amino-5-oxopentanoate => 5-Aminolevulinate. Reaction R02272. No gene is listed for this step.
(4) 5-Aminolevulinate => Porphobilinogen. 2 5-Aminolevulinate <=> Porphobilinogen + 2 H2O (R00036, EC 4.2.1.24). Catalysed by porphobilinogen synthase: hemB (G7071_02695).
(5) Porphobilinogen => Hydroxymethylbilane. 4 Porphobilinogen + H2O <=> Hydroxymethylbilane + 4 Ammonia (R00084, EC 2.5.1.61). Catalysed by hydroxymethylbilane synthase: hemC (G7071_02705).
(6) Hydroxymethylbilane => Uroporphyrinogen III. Hydroxymethylbilane <=> Uroporphyrinogen III + H2O (R03165, EC 4.2.1.75). Catalysed by uroporphyrinogen-III synthase: G7071_07555; uroporphyrinogen III methyltransferase / synthase: G7071_02700.
(7) Uroporphyrinogen III => Coproporphyrinogen III. Uroporphyrinogen III <=> Coproporphyrinogen III + 4 CO2 (R03197, EC 4.1.1.37). Catalysed by uroporphyrinogen decarboxylase: hemE (G7071_01530).
(8) Coproporphyrinogen III => Protoporphyrinogen IX. Reaction R03220 or R06895. No gene is listed for this step.
(9) Protoporphyrinogen IX => Protoporphyrin. Protoporphyrinogen IX + 3 Oxygen <=> Protoporphyrin + 3 Hydrogen peroxide (R03222, EC 1.3.3.4). Catalysed by protoporphyrinogen/coproporphyrinogen III oxidase: hemG (G7071_10420), hemG (G7071_01515).
(10) Protoporphyrin => Heme. Protoporphyrin + Fe2+ <=> Heme + 2 H+ (R00310, EC 4.98.1.1). Catalysed by protoporphyrin/coproporphyrin ferrochelatase: G7071_13790.

## Heme biosynthesis, bacteria, glutamyl-tRNA => coproporphyrin III => heme (module M00926, partly present)
(1) L-Glutamyl-tRNA(Glu) => (S)-4-Amino-5-oxopentanoate. Reaction R04109 (G7071_02710), as in step 2 of module M00121.
(2) (S)-4-Amino-5-oxopentanoate => 5-Aminolevulinate. Reaction R02272. No gene is listed for this step.
(3) 5-Aminolevulinate => Porphobilinogen. Reaction R00036 (hemB), as in step 4 of module M00121.
(4) Porphobilinogen => Hydroxymethylbilane. Reaction R00084 (hemC), as in step 5 of module M00121.
(5) Hydroxymethylbilane => Uroporphyrinogen III. Reaction R03165 (G7071_07555, G7071_02700), as in step 6 of module M00121.
(6) Uroporphyrinogen III => Coproporphyrinogen III. Reaction R03197 (hemE), as in step 7 of module M00121.
(7) Coproporphyrinogen III => Coproporphyrin III. Coproporphyrinogen III + 3 Oxygen <=> Coproporphyrin III + 3 Hydrogen peroxide (R04178, EC 1.3.3.15). Catalysed by protoporphyrinogen/coproporphyrinogen III oxidase: hemG.
(8) Coproporphyrin III => Fe-coproporphyrin III. Fe-coproporphyrin III + 2 H+ <=> Coproporphyrin III + Fe2+ (R11329, EC 4.99.1.9). Catalysed by protoporphyrin/coproporphyrin ferrochelatase: G7071_13790.
(9) Fe-coproporphyrin III => Heme. Fe-coproporphyrin III + 2 Hydrogen peroxide <=> Heme + 2 CO2 + 4 H2O (R11522, EC 1.3.98.5). Catalysed by hydrogen peroxide-dependent heme synthase: G7071_01495.

## Further reactions
Cobalt-sirohydrochlorin => Cobalt-factor III. Cobalt-sirohydrochlorin + S-Adenosyl-L-methionine <=> Cobalt-factor III + S-Adenosyl-L-homocysteine (R05808, EC 2.1.1.151). Catalysed by precorrin-2 C20-methyltransferase / precorrin-3B C17-methyltransferase: G7071_10075.
Cobalt-precorrin 4 => Cobalt-precorrin 5A. Cobalt-precorrin 4 + S-Adenosyl-L-methionine <=> Cobalt-precorrin 5A + S-Adenosyl-L-homocysteine (R05810, EC 2.1.1.271). Catalysed by precorrin-4/cobalt-precorrin-4 C11-methyltransferase: cobM.
Cobalt-precorrin 6 => Cobalt-dihydro-precorrin 6. Cobalt-precorrin 6 + NADH + H+ <=> Cobalt-dihydro-precorrin 6 + NAD+ (R05812, EC 1.3.1.106). Catalysed by precorrin-6A/cobalt-precorrin-6A reductase: G7071_10145.
Cobalt-dihydro-precorrin 6 => Cobalt-precorrin 7. Cobalt-dihydro-precorrin 6 + S-Adenosyl-L-methionine <=> Cobalt-precorrin 7 + S-Adenosyl-L-homocysteine + CO2 (R07774, EC 2.1.1.196). Catalysed by precorrin-6B C5,15-methyltransferase / cobalt-precorrin-6B C5,C15-methyltransferase: cbiE.
Cobalt-precorrin 7 => Cobalt-precorrin 8. Cobalt-precorrin 7 + S-Adenosyl-L-methionine <=> Cobalt-precorrin 8 + S-Adenosyl-L-homocysteine (R07775, EC 2.1.1.289). Catalysed by precorrin-6B C5,15-methyltransferase / cobalt-precorrin-6B C5,C15-methyltransferase: cbiE.
Cobalt-precorrin 8 <=> Cobyrinate (R05814, EC 5.4.99.60). Catalysed by precorrin-8X/cobalt-precorrin-8 methylmutase: G7071_10070.
Cobyrinate => Cob(II)yrinate a,c diamide. Cobyrinate + 2 L-Glutamine + 2 ATP + 2 H2O <=> Cob(II)yrinate a,c diamide + 2 L-Glutamate + 2 ADP + 2 Orthophosphate (R05815, EC 6.3.5.11). Catalysed by cobyrinic acid a,c-diamide synthase: G7071_10105.
Fe-coproporphyrin III => Heme. Fe-coproporphyrin III + 2 S-Adenosyl-L-methionine <=> Heme + 2 CO2 + 2 5'-Deoxyadenosine + 2 L-Methionine (R12002, EC 1.3.98.6). Catalysed by AdoMet-dependent heme synthase: G7071_10415.
Cob(I)yrinate a,c diamide => Adenosyl cobyrinate a,c diamide. Cob(I)yrinate a,c diamide + ATP <=> Adenosyl cobyrinate a,c diamide + Triphosphate (R05220, EC 2.5.1.17). Catalysed by cob(I)alamin adenosyltransferase: G7071_11170; cob(I)alamin adenosyltransferase: cobO.
Uroporphyrinogen I => Coproporphyrinogen I. Uroporphyrinogen I <=> Coproporphyrinogen I + 4 CO2 (R04972, EC 4.1.1.37). Catalysed by uroporphyrinogen decarboxylase: hemE.
Protoporphyrin => Magnesium protoporphyrin. ATP + Protoporphyrin + Magnesium cation + H2O <=> ADP + Orthophosphate + Magnesium protoporphyrin + 2 H+ (R03877, EC 6.6.1.1). Catalysed by magnesium chelatase subunit D: G7071_10095; magnesium chelatase subunit I: G7071_01085.
Fe2+ => Fe3+. Oxygen + 4 Fe2+ + 4 H+ <=> 4 Fe3+ + 2 H2O (R00078, EC 1.16.3.1). Catalysed by multicopper oxidase: G7071_10215.
Heme => Heme O. Heme + H2O + trans,trans-Farnesyl diphosphate <=> Heme O + Diphosphate (R07411, EC 2.5.1.141). Catalysed by heme o synthase: G7071_15500.
Heme O => Heme A. Heme O + H2O + 2 Acceptor <=> Heme A + 2 Reduced acceptor (R07412, EC 1.17.99.9). Catalysed by heme a synthase: G7071_15495.
Adenosyl cobinamide => Adenosyl cobyrinate hexaamide. Adenosyl cobyrinate hexaamide + (R)-1-Aminopropan-2-ol <=> Adenosyl cobinamide + H2O (R05226, EC 3.5.1.90). Catalysed by adenosylcobinamide hydrolase: G7071_14490.
Cob(I)alamin => Cobamide coenzyme. ATP + Cob(I)alamin <=> Triphosphate + Cobamide coenzyme (R01492, EC 2.5.1.17). Catalysed by cob(I)alamin adenosyltransferase: G7071_11170; cob(I)alamin adenosyltransferase: cobO.
Cobinamide => Adenosyl cobinamide. ATP + Cobinamide <=> Triphosphate + Adenosyl cobinamide (R07268, EC 2.5.1.17). Catalysed by cob(I)alamin adenosyltransferase: G7071_11170; cob(I)alamin adenosyltransferase: cobO.
